Guanine degradation in Thauera humireducens

Class: Purine metabolism. Proteins placed by automatic annotation (unreviewed entries).

Sub-pathway: xanthine from guanine
Step 1 of 1: guanine deaminase (EC 3.5.4.3). Genes: AC731_000375 (A0A140ICS0)
  guanine + H2O + H(+) = xanthine + NH4(+) [RHEA:14665]
